AGORA2 Coprococcus comes ERR1022382: Purine catabolism
Organism: Coprococcus comes ERR1022382
9 reactions and 6 genes.

1. 5aizc decarboxylase (5AIZCDC), EC 4.1.1.21
   5-amino-1-(5-phospho-D-ribosyl)imidazole-4-carboxylate + H+ → 5-amino-1-(5-phospho-D-ribosyl)imidazole + CO2  (cytosol)
   Genes: (unknown gene and ERR1022382.contigs.RAST.CDS.3100) or ERR1022382.contigs.RAST.CDS.3100

2. Adenosine Deaminase (ADA), EC 3.5.4.4
   Adenosine + H2O + H+ → Inosine + Ammonium  (cytosol)
   Genes: ERR1022382.contigs.RAST.CDS.1199

3. Purine-Nucleoside Phosphorylase (Inosine) (PUNP5), EC 2.4.2.1, 2.4.2.15
   Inosine + phosphate ⇌ Hypoxanthine + alpha-D-Ribose 1-phosphate  (cytosol)
   Genes: ERR1022382.contigs.RAST.CDS.1198

4. Purine-Nucleoside Phosphorylase (Deoxyinosine) (PUNP6), EC 2.4.2.1, 2.4.2.4
   Deoxyinosine + phosphate ⇌ 2-Deoxy-D-ribose 1-phosphate + Hypoxanthine  (cytosol)
   Genes: ERR1022382.contigs.RAST.CDS.1198

5. Purine-Nucleoside Phosphorylase (Deoxyadenosine) (PUNP2), EC 2.4.2.1
   2-deoxyadenosine + phosphate ⇌ 2-Deoxy-D-ribose 1-phosphate + Adenine  (cytosol)
   Genes: ERR1022382.contigs.RAST.CDS.1198

6. Purine-Nucleoside Phosphorylase (Deoxyguanosine) (PUNP4), EC 2.4.2.1, 2.4.2.4
   Deoxyguanosine + phosphate ⇌ 2-Deoxy-D-ribose 1-phosphate + Guanine  (cytosol)
   Genes: ERR1022382.contigs.RAST.CDS.1198

7. Purine-Nucleoside Phosphorylase (Guanosine) (PUNP3), EC 2.4.2.1, 2.4.2.15
   Guanosine + phosphate ⇌ Guanine + alpha-D-Ribose 1-phosphate  (cytosol)
   Genes: ERR1022382.contigs.RAST.CDS.1198

8. adenosine hydrolase (ADNUC), EC 3.2.2.8
   Adenosine + H2O → Adenine + D-ribose  (cytosol)
   Genes: ERR1022382.contigs.RAST.CDS.2171

9. xanthine phosphoribosyltransferase (XPPT), EC 2.4.2.22, 2.4.2.8
   5-Phospho-alpha-D-ribose 1-diphosphate + Xanthine → Diphosphate + Xanthosine 5-phosphate  (cytosol)
   Genes: ERR1022382.contigs.RAST.CDS.2866 or ERR1022382.contigs.RAST.CDS.864

Genes: ERR1022382.contigs.RAST.CDS.3100, ERR1022382.contigs.RAST.CDS.1199, ERR1022382.contigs.RAST.CDS.2171, ERR1022382.contigs.RAST.CDS.1198, ERR1022382.contigs.RAST.CDS.2866, ERR1022382.contigs.RAST.CDS.864